Organism: Sulfurisoma sediminicola. Proteins placed by automatic annotation (unreviewed entries).

Sub-pathway: succinyl-CoA from propanoyl-CoA
Step 1 of 3: propionyl-CoA carboxylase (EC 6.4.1.3). Genes: DFR35_0914 (A0A497XKF1)
  propanoyl-CoA + hydrogencarbonate + ATP = (S)-methylmalonyl-CoA + ADP + phosphate + H(+) [RHEA:23720]

Pathway: propanoyl-CoA degradation (metabolic intermediate metabolism) in Sulfurisoma sediminicola.
